# Glutathione metabolism - Candidatus Purcelliella pentastirinorum
KEGG pathway ppet00480
Organism: Candidatus Purcelliella pentastirinorum (Prokaryotes > Bacteria > Enterobacteria > Purcelliella)
Derived from the reference map by orthology, which does not show that the pathway is active here.
Class: Metabolism > Metabolism of other amino acids

Reactions:
- Cys-Gly => Glycine + L-Cysteine. Cys-Gly + H2O <=> L-Cysteine + Glycine (R00899, EC 3.4.11.1). Catalysed by leucyl aminopeptidase: C9I82_055.
- R-S-Cysteinylglycine => S-Substituted L-cysteine + Glycine. R-S-Cysteinylglycine + H2O <=> S-Substituted L-cysteine + Glycine (R04951, EC 3.4.11.1). Catalysed by leucyl aminopeptidase: C9I82_055.
- NADP+ => NADPH. 6-Phospho-D-gluconate + NADP+ <=> D-Ribulose 5-phosphate + CO2 + NADPH + H+ (R01528, EC 1.1.1.44). Catalysed by 6-phosphogluconate dehydrogenase: C9I82_241.
- NADP+ => NADPH. beta-D-Glucose 6-phosphate + NADP+ <=> D-Glucono-1,5-lactone 6-phosphate + NADPH + H+ (R02736, EC 1.1.1.363, 1.1.1.49). Catalysed by glucose-6-phosphate 1-dehydrogenase: C9I82_017.
